Osmoregulated periplasmic glucan (OPG) biosynthesis in Ancylobacter novellus DSM 506

Class: Glycan metabolism. Proteins placed by automatic annotation (unreviewed entries).

Other members. Genes: opgH (Snov_3589, D7AA76), Snov_3590 (D7AA77)
